CTP biosynthesis via salvage pathway in Anaerotignum neopropionicum

Class: Pyrimidine metabolism. Proteins placed by automatic annotation (unreviewed entries).

Sub-pathway: CTP from cytidine
Step 1 of 3: uridine/cytidine kinase (EC 2.7.1.48). Genes: udk_2 (CLNEO_26710, A0A136WBU3)
  cytidine + ATP = CMP + ADP + H(+) [RHEA:24674]
  uridine + ATP = UMP + ADP + H(+) [RHEA:16825]
